Organism: Spirodela polyrhiza
Source: MapMan bin assignment (MapMan store resource 545)

Subunit alpha (1):
spipo12g0040600

Subunit beta (1):
spipo3g0014400

MapMan bin: Protein modification > glycosylation > N-linked glycosylation > complex N-glycan maturation > class-II glucosidase II heterodimer
Identifier: 18.1.1.6.2
Parent bin: Protein modification > glycosylation > N-linked glycosylation > complex N-glycan maturation
Child terms with annotated genes: Protein modification > glycosylation > N-linked glycosylation > complex N-glycan maturation > class-II glucosidase II heterodimer > subunit alpha (1); Protein modification > glycosylation > N-linked glycosylation > complex N-glycan maturation > class-II glucosidase II heterodimer > subunit beta (1)
